N(7)-methylguanine-tRNA biosynthesis in Spiroplasma apis B31

Class: tRNA modification. Proteins placed by automatic annotation (unreviewed entries).

Member: tRNA (guanine(46)-N(7))-methyltransferase (EC 2.1.1.33). Genes: trmB (SAPIS_v1c00800, V5RGY5)
  guanosine(46) in tRNA + S-adenosyl-L-methionine = N(7)-methylguanosine(46) in tRNA + S-adenosyl-L-homocysteine [RHEA:42708]
